guanosine deoxyribonucleotides de novo biosynthesis I

Organism: Zea mays M37W
Source: MaizeGDB_E2P2_M37W E2P2 pathway table (computationally predicted pathway/genome database)

Reaction steps:
1. GDP + a reduced thioredoxin => dGDP + an oxidized thioredoxin + H2O (EC 1.17.4.1; GDPREDUCT-RXN)
   enzyme: ribonucleoside-diphosphate reductase, encoded by Zm00032ab081340, Zm00032ab283280, Zm00032ab292390, Zm00032ab391430, Zm00032ab395880
2. ATP + dGDP => ADP + dGTP (EC 2.7.4.6; DGDPKIN-RXN)
   enzyme: nucleoside-diphosphate kinase, encoded by Zm00032ab024510, Zm00032ab084770, Zm00032ab188570, Zm00032ab310550, Zm00032ab361170, Zm00032ab428580, Zm00032ab428790

Genes (12): Zm00032ab081340, Zm00032ab283280, Zm00032ab292390, Zm00032ab391430, Zm00032ab395880, Zm00032ab024510, Zm00032ab084770, Zm00032ab188570, Zm00032ab310550, Zm00032ab361170, Zm00032ab428580, Zm00032ab428790

Identifier: PWY-7226
Pathway class: Guanosine Deoxyribonucleotide De Novo Biosynthesis
Linked pathways: GDP -> guanosine ribonucleotides de novo biosynthesis
Evidence in the reference record: experimental

Summary (from the reference record of this pathway):
Once the ribonucleoside GDP is formed (see guanosine ribonucleotides de novo biosynthesis), it can be reduced to the deoxy form dGDP by the enzyme ribonucleoside diphosphate reductase. This enzyme can only accept ribonucleoside diphosphates, and are inacative with the mono- or triphosphate forms. dGDP is phosphorylated to the DNA precursor dGTP by the broad-substrate range nucleoside diphosphate kinase. This pathway is universal, and is found in archaea, bacteria, plants, fungi and animals.
